Organism: Setaria italica
Source: MapMan bin assignment (PLAZA 5.0)

Genes assigned to this bin (1):
- Seita.1G322800

MapMan bin: Photosynthesis > photophosphorylation > chlororespiration > NADH dehydrogenase-like (NDH) complex > lumen subcomplex L > component PnsL4
Identifier: 1.1.8.1.4.4
Parent bin: Photosynthesis > photophosphorylation > chlororespiration > NADH dehydrogenase-like (NDH) complex > lumen subcomplex L
